# cell > motility > eukaryotes > flagellar membrane proteins

Organism: Physcomitrium patens
Source: MapMan bin assignment (MapMan 3, cosmoss V1.6)

Genes assigned to this bin (5):
- Pp1s24_101V6.1
- Pp1s28_13V6.1
- Pp1s24_101V6.2
- Pp1s189_77V6.1
- Pp1s68_109V6.1

Identifier: 31.6.1.8
Parent bin: cell > motility > eukaryotes
